A KEGG organism pathway
Organism: Ixodes scapularis (black-legged tick) (Eukaryotes > Animals > other Arthropods > Chelicerates)
Projected from a reference pathway through KEGG orthologs, so not all of it need apply to this organism.

## Reactions
Ammonia => L-Glutamine. ATP + L-Glutamate + Ammonia <=> ADP + Orthophosphate + L-Glutamine (R00253, EC 6.3.1.2). Catalysed by glutamine synthetase: 8051141.
L-Glutamine => Carbamoyl phosphate. 2 ATP + L-Glutamine + HCO3- + H2O <=> 2 ADP + Orthophosphate + L-Glutamate + Carbamoyl phosphate (R00575, EC 6.3.5.5). Catalysed by carbamoyl-phosphate synthase / aspartate carbamoyltransferase / dihydroorotase: rudimentary (120850397).
L-Glutamate <=> Ammonia. L-Glutamate + NAD+ + H2O <=> 2-Oxoglutarate + Ammonia + NADH + H+ (R00243, EC 1.4.1.3). Catalysed by glutamate dehydrogenase (NAD(P)+): Gdh (8024453).
L-Glutamate <=> Ammonia. L-Glutamate + NADP+ + H2O <=> 2-Oxoglutarate + Ammonia + NADPH + H+ (R00248, EC 1.4.1.3). Catalysed by glutamate dehydrogenase (NAD(P)+): Gdh.
L-Arginine <=> L-Citrulline. 2 L-Arginine + 4 Oxygen + 3 NADPH + 3 H+ <=> 2 Nitric oxide + 2 L-Citrulline + 3 NADP+ + 4 H2O (R00557, EC 1.14.13.39). Catalysed by nitric-oxide synthase, brain: Nos (8028726).
L-Glutamine => Ammonia. L-Glutamine + H2O <=> L-Glutamate + Ammonia (R00256, EC 3.5.1.2, 6.3.5.5). Catalysed by glutaminase: GLS (8034464); carbamoyl-phosphate synthase / aspartate carbamoyltransferase / dihydroorotase: rudimentary.
2-Oxoglutarate => L-Glutamate. L-Alanine + 2-Oxoglutarate <=> Pyruvate + L-Glutamate (R00258, EC 2.6.1.2). Catalysed by alanine transaminase: 8043074.
2-Oxoglutarate => L-Glutamate. L-Aspartate + 2-Oxoglutarate <=> Oxaloacetate + L-Glutamate (R00355, EC 2.6.1.1). Catalysed by aspartate aminotransferase, cytoplasmic: Got1 (8042981); aspartate aminotransferase, mitochondrial: Got2 (115312880).

The pathway described above: Arginine biosynthesis - Ixodes scapularis (black-legged tick)
KEGG pathway isc00220
Class: Metabolism > Amino acid metabolism
